MapMan bin: Phytohormone action > auxin > transport > auxin efflux transporter (PILS)
Species: Glycine max
Database: MapMan bin assignment (PLAZA 5.0)
Identifier: 11.2.4.2
Parent bin: Phytohormone action > auxin > transport

Genes assigned to this bin (20):
- Glyma.10G189100
- Glyma.16G115000
- Glyma.16G115566
- LOC100785182 (protein PIN-LIKES 3)
- LOC100785791 (protein PIN-LIKES 7)
- LOC100786253 (membrane transport protein)
- LOC100787850 (protein PIN-LIKES 7)
- LOC100791609 (uncharacterized LOC100791609)
- LOC100792072 (protein PIN-LIKES 7)
- LOC100795484 (protein PIN-LIKES 2)
- LOC100797947 (protein PIN-LIKES 3)
- LOC100804439 (protein PIN-LIKES 3)
- LOC100807081 (uncharacterized LOC100807081)
- LOC100807965 (protein PIN-LIKES 3)
- LOC100808177 (protein PIN-LIKES 6)
- LOC100809659 (protein PIN-LIKES 3)
- LOC100810166 (protein PIN-LIKES 3)
- LOC100816995 (protein PIN-LIKES 3)
- LOC100817605 (protein PIN-LIKES 3)
- LOC100819622 (membrane-transport protein)
